# Bifidobacterium dentium MB0185

Carbohydrate-active enzymes of this genome, by CAZy family (locus or protein name [GenBank protein]).
Taxonomy ID: 1689
Lineage: cellular organisms; Bacteria; Bacillati; Actinomycetota; Actinomycetes; Bifidobacteriales; Bifidobacteriaceae; Bifidobacterium
Glycoside Hydrolases (GH) in 95 proteins; GlycosylTransferases (GT) in 29 proteins; Carbohydrate Esterases (CE) in 5 proteins; Carbohydrate-Binding Modules (CBM) in 12 proteins

GH1 (2): AB4920_00480 [XTQ22589.1]; AB4920_04760 [XTQ23359.1]
GH2 (8): AB4920_00980 [XTQ22678.1]; AB4920_00500 [XTQ22593.1]; AB4920_11195 [XTQ22399.1]; AB4920_10700 [XTQ22321.1]; AB4920_11655 [XTQ22485.1]; AB4920_06355 [XTQ21538.1]; AB4920_07445 [XTQ21733.1]; AB4920_11170 (fragment) [XTQ22394.1]
GH3 (13): AB4920_07450 [XTQ21734.1]; AB4920_06185 [XTQ23637.1]; AB4920_02435 [XTQ22937.1]; AB4920_11705 [XTQ22491.1]; AB4920_07435 [XTQ21731.1]; AB4920_11025 [XTQ22370.1]; AB4920_11310 [XTQ22421.1]; AB4920_00910 [XTQ22667.1]; AB4920_06165 [XTQ21503.1]; AB4920_11665 [XTQ22487.1]; AB4920_00970 [XTQ22676.1]; AB4920_11020 [XTQ22369.1]; AB4920_06280 [XTQ21524.1]
GH5 (3): AB4920_11295 (fragment) [XTQ22418.1]; AB4920_06150 [XTQ21500.1]; AB4920_06155 [XTQ21501.1]
GH5+CBM46 (1): AB4920_11300 [XTQ22419.1]
GH13 (9): AB4920_01685 [XTQ22803.1]; AB4920_10185 [XTQ22227.1]; AB4920_00425 [XTQ22578.1]; AB4920_00415 (GtfA) [XTQ22576.1]; AB4920_11625 [XTQ22479.1]; AB4920_10900 [XTQ22348.1]; AB4920_11540 [XTQ22462.1]; AB4920_11605 [XTQ22475.1]; AB4920_02845 [XTQ23009.1]
GH13+CBM41+CBM41+CBM48+GH13 (1): AB4920_09465 (PulA) [XTQ22097.1]
GH20 (1): AB4920_10765 [XTQ22328.1]
GH23 (2): AB4920_04705 [XTQ23348.1]; AB4920_04435 [XTQ23299.1]
GH25 (1): AB4920_10575 [XTQ22298.1]
GH26 (2): AB4920_11230 (fragment) [XTQ22405.1]; AB4920_11225 (fragment) [XTQ22404.1]
GH26+CBM23 (1): AB4920_07225 [XTQ21691.1]
GH27 (1): AB4920_11095 (fragment) [XTQ22380.1]
GH29 (2): AB4920_10685 [XTQ22318.1]; AB4920_11315 [XTQ22422.1]
GH30 (1): AB4920_06145 [XTQ21499.1]
GH31 (4): AB4920_11345 (YicI) [XTQ22428.1]; AB4920_11475 [XTQ22451.1]; AB4920_11305 (YicI) [XTQ22420.1]; AB4920_09345 (fragment) [XTQ22078.1]
GH32 (3): AB4920_11415 [XTQ22441.1]; AB4920_11590 [XTQ22472.1]; AB4920_06545 [XTQ21573.1]
GH33 (1): AB4920_10100 [XTQ22214.1]
GH36 (4): AB4920_10930 [XTQ22354.1]; AB4920_01010 (fragment) [XTQ22683.1]; AB4920_11135 [XTQ22388.1]; AB4920_00535 [XTQ22599.1]
GH42 (4): AB4920_06130 [XTQ21496.1]; AB4920_02990 [XTQ23035.1]; AB4920_11285 [XTQ22416.1]; AB4920_05295 [XTQ23459.1]
GH43 (10): AB4920_01080 [XTQ22696.1]; AB4920_01065 [XTQ22693.1]; AB4920_01070 [XTQ22694.1]; AB4920_02705 (fragment) [XTQ22985.1]; AB4920_01055 (fragment) [XTQ22691.1]; AB4920_11160 (fragment) [XTQ22392.1]; AB4920_07455 [XTQ21735.1]; AB4920_01060 (fragment) [XTQ22692.1]; AB4920_02700 (fragment) [XTQ22984.1]; AB4920_11105 [XTQ22382.1]
GH43+CBM91 (3): AB4920_02730 [XTQ22990.1]; AB4920_11290 [XTQ22417.1]; AB4920_06160 [XTQ21502.1]
GH51 (1): AB4920_11090 [XTQ22379.1]
GH77 (2): AB4920_11610 (MalQ) [XTQ22476.1]; AB4920_01990 (MalQ) [XTQ22854.1]
GH78 (1): AB4920_00655 [XTQ22621.1]
GH94 (1): AB4920_11235 [XTQ22406.1]
GH95 (1): AB4920_10690 [XTQ22319.1]
GH121 (1): AB4920_06050 (Hypba2) [XTQ21483.1]
GH125 (1): AB4920_06885 [XTQ21633.1]
GH127 (2): AB4920_06045 [XTQ21482.1]; AB4920_11145 [XTQ23697.1]
GH172 (3): AB4920_11420 [XTQ22442.1]; AB4920_11555 (fragment) [XTQ22465.1]; AB4920_11370 [XTQ22433.1]
GH176 (1): AB4920_08410 [XTQ21912.1]
GT2 (12): AB4920_10495 [XTQ22285.1]; AB4920_02595 [XTQ22963.1]; AB4920_00780 [XTQ22643.1]; AB4920_05505 [XTQ23500.1]; AB4920_05715 [XTQ23539.1]; AB4920_10435 [XTQ22273.1]; AB4920_05595 [XTQ23517.1]; AB4920_10485 [XTQ22283.1]; AB4920_10565 [XTQ22297.1]; AB4920_02605 [XTQ22965.1]; AB4920_10490 [XTQ22284.1]; AB4920_10540 [XTQ22293.1]
GT4 (9): AB4920_05580 [XTQ23515.1]; AB4920_05600 [XTQ23518.1]; AB4920_05620 [XTQ23522.1]; AB4920_08760 [XTQ21974.1]; AB4920_09225 (GlgA) [XTQ22055.1]; AB4920_10465 [XTQ22279.1]; AB4920_03425 [XTQ23108.1]; AB4920_05570 [XTQ23513.1]; AB4920_05510 (Cps2T) [XTQ23501.1]
GT28 (1): AB4920_06850 [XTQ21628.1]
GT35 (1): AB4920_00150 [XTQ22530.1]
GT39 (1): AB4920_11220 [XTQ23698.1]
GT51 (2): AB4920_01100 [XTQ22700.1]; AB4920_05700 [XTQ23536.1]
GT119 (2): AB4920_00205 [XTQ22541.1]; AB4920_06845 [XTQ21627.1]
GTnc (1): AB4920_04165 [XTQ23247.1]
CE2 (1): AB4920_00475 [XTQ22588.1]
CE4 (1): AB4920_00340 [XTQ22562.1]
CE9 (2): AB4920_10735 [XTQ23692.1]; AB4920_10105 [XTQ22215.1]
CE20 (1): AB4920_00470 [XTQ22587.1]
CBM48+GH13 (4): AB4920_09605 (GlgX) [XTQ23684.1]; AB4920_04200 (GlgB) [XTQ23254.1]; AB4920_02005 (GlgX) [XTQ22857.1]; AB4920_11520 [XTQ22459.1]
CBM50 (1): AB4920_06785 [XTQ21619.1]